A KEGG organism pathway
Organism: Herbinix luporum (Prokaryotes > Bacteria > Clostridia > Herbinix)
The steps and any description are KEGG's general ones. This genome's genes are matched to them by orthology.

## Reactions
Selenohomocysteine => L-Selenomethionine. Selenohomocysteine + 5-Methyltetrahydropteroyltri-L-glutamate <=> L-Selenomethionine + Tetrahydropteroyltri-L-glutamate (R09365, EC 2.1.1.13, 2.1.1.14). Catalysed by 5-methyltetrahydrofolate--homocysteine methyltransferase: SD1D_0617; 5-methyltetrahydropteroyltriglutamate--homocysteine methyltransferase: metE (SD1D_0218).
L-Selenomethionine => Selenomethionyl-tRNA(Met). ATP + L-Selenomethionine + tRNA(Met) <=> AMP + Diphosphate + Selenomethionyl-tRNA(Met) (R04773, EC 6.1.1.10). Catalysed by methionyl-tRNA synthetase: metG (SD1D_0035), SD1D_0960.
Selenite => Hydrogen selenide. Hydrogen selenide + 3 NADP+ + 3 H2O <=> Selenite + 3 NADPH + 5 H+ (R03596, EC 1.8.1.9). Catalysed by thioredoxin reductase (NADPH): trxB (SD1D_2192).
Methylselenic acid => Methaneselenol. 2 NADPH + 2 H+ + Methylselenic acid <=> 2 NADP+ + 2 H2O + Methaneselenol (R09372, EC 1.8.1.9). Catalysed by thioredoxin reductase (NADPH): trxB.

This pathway is Selenocompound metabolism - Herbinix luporum.
KEGG pathway hsd00450
Class: Metabolism > Metabolism of other amino acids
